# Valine, leucine and isoleucine degradation - Carica papaya (papaya)
KEGG pathway cpap00280
Organism: Carica papaya (papaya) (Eukaryotes > Plants > Eudicots > Papaya family)
Genes are placed on KEGG's reference pathway by orthology. The organism may not use every step.
Class: Metabolism > Amino acid metabolism

## Leucine degradation, leucine => acetoacetate + acetyl-CoA (module M00036, complete in this genome)
Step 1: L-Leucine <=> 4-Methyl-2-oxopentanoate. L-Leucine + 2-Oxoglutarate <=> 4-Methyl-2-oxopentanoate + L-Glutamate (R01090, EC 2.6.1.42). Catalysed by branched-chain amino acid aminotransferase: 110807854, 110809090, 110818989.
Step 2: 4-Methyl-2-oxopentanoate + Enzyme N6-(lipoyl)lysine => [Dihydrolipoyllysine-residue (2-methylpropanoyl)transferase] S-(3-methylbutanoyl)dihydrolipoyllysine. 4-Methyl-2-oxopentanoate + Thiamin diphosphate <=> 3-Methyl-1-hydroxybutyl-ThPP + CO2 (R07601, EC 1.2.4.4). Catalysed by 2-oxoisovalerate dehydrogenase E1 component subunit alpha: 110816126, 110818147; 2-oxoisovalerate dehydrogenase E1 component subunit beta: 110809588. Then: 3-Methyl-1-hydroxybutyl-ThPP + Enzyme N6-(lipoyl)lysine <=> [Dihydrolipoyllysine-residue (2-methylpropanoyl)transferase] S-(3-methylbutanoyl)dihydrolipoyllysine + Thiamin diphosphate (R07602, EC 1.2.4.4). Catalysed by 2-oxoisovalerate dehydrogenase E1 component subunit alpha: 110816126, 110818147; 2-oxoisovalerate dehydrogenase E1 component subunit beta: 110809588.
Step 3: [Dihydrolipoyllysine-residue (2-methylpropanoyl)transferase] S-(3-methylbutanoyl)dihydrolipoyllysine => 3-Methylbutanoyl-CoA + Enzyme N6-(dihydrolipoyl)lysine. 3-Methylbutanoyl-CoA + Enzyme N6-(dihydrolipoyl)lysine <=> CoA + [Dihydrolipoyllysine-residue (2-methylpropanoyl)transferase] S-(3-methylbutanoyl)dihydrolipoyllysine (R04097, EC 2.3.1.168). Catalysed by 2-oxoisovalerate dehydrogenase E2 component (dihydrolipoyl transacylase): BCE2 (110815092).
Step 4: Enzyme N6-(dihydrolipoyl)lysine => Enzyme N6-(lipoyl)lysine. Enzyme N6-(dihydrolipoyl)lysine + NAD+ <=> Enzyme N6-(lipoyl)lysine + NADH + H+ (R07618, EC 1.8.1.4). Catalysed by dihydrolipoyl dehydrogenase: 110808357, 110815252.
Step 5: From the product of step 3: 3-Methylbutanoyl-CoA => 3-Methylcrotonyl-CoA. 3-Methylbutanoyl-CoA + FAD <=> 3-Methylcrotonyl-CoA + FADH2 (R04095, EC 1.3.8.4, 1.3.8.7). Catalysed by acyl-CoA dehydrogenase: IBR3 (110815047); isovaleryl-CoA dehydrogenase: IVD (110808552).
Step 6: 3-Methylcrotonyl-CoA => 3-Methylglutaconyl-CoA. ATP + 3-Methylcrotonyl-CoA + HCO3- <=> ADP + Orthophosphate + 3-Methylglutaconyl-CoA (R04138, EC 6.4.1.4). Catalysed by 3-methylcrotonyl-CoA carboxylase alpha subunit: MCCA (110816237); 3-methylcrotonyl-CoA carboxylase beta subunit: MCCB (110813731).
Step 7: 3-Methylglutaconyl-CoA <=> (S)-3-Hydroxy-3-methylglutaryl-CoA. (S)-3-Hydroxy-3-methylglutaryl-CoA <=> 3-Methylglutaconyl-CoA + H2O (R02085, EC 4.2.1.18). Catalysed by methylglutaconyl-CoA hydratase: 110811467.
Step 8: (S)-3-Hydroxy-3-methylglutaryl-CoA => Acetoacetate. (S)-3-Hydroxy-3-methylglutaryl-CoA <=> Acetyl-CoA + Acetoacetate (R01360, EC 4.1.3.4). Catalysed by hydroxymethylglutaryl-CoA lyase: 110811294, 110817511.

## Further reactions
3-Methyl-2-oxobutanoic acid + Thiamin diphosphate => 2-Methyl-1-hydroxypropyl-ThPP. 3-Methyl-2-oxobutanoic acid + Thiamin diphosphate <=> 2-Methyl-1-hydroxypropyl-ThPP + CO2 (R07599, EC 1.2.4.4). Catalysed by 2-oxoisovalerate dehydrogenase E1 component subunit alpha: 110816126, 110818147; 2-oxoisovalerate dehydrogenase E1 component subunit beta: 110809588.
2-Methyl-1-hydroxypropyl-ThPP + Enzyme N6-(lipoyl)lysine <=> [Dihydrolipoyllysine-residue (2-methylpropanoyl)transferase] S-(2-methylpropanoyl)dihydrolipoyllysine + Thiamin diphosphate (R07600, EC 1.2.4.4). Catalysed by 2-oxoisovalerate dehydrogenase E1 component subunit alpha: 110816126, 110818147; 2-oxoisovalerate dehydrogenase E1 component subunit beta: 110809588.
(S)-3-Methyl-2-oxopentanoic acid + Thiamin diphosphate => 2-Methyl-1-hydroxybutyl-ThPP. (S)-3-Methyl-2-oxopentanoic acid + Thiamin diphosphate <=> 2-Methyl-1-hydroxybutyl-ThPP + CO2 (R07603, EC 1.2.4.4). Catalysed by 2-oxoisovalerate dehydrogenase E1 component subunit alpha: 110816126, 110818147; 2-oxoisovalerate dehydrogenase E1 component subunit beta: 110809588.
Enzyme N6-(lipoyl)lysine + 2-Methyl-1-hydroxybutyl-ThPP => [Dihydrolipoyllysine-residue (2-methylpropanoyl)transferase] S-(2-methylbutanoyl)dihydrolipoyllysine + Thiamin diphosphate. 2-Methyl-1-hydroxybutyl-ThPP + Enzyme N6-(lipoyl)lysine <=> [Dihydrolipoyllysine-residue (2-methylpropanoyl)transferase] S-(2-methylbutanoyl)dihydrolipoyllysine + Thiamin diphosphate (R07604, EC 1.2.4.4). Catalysed by 2-oxoisovalerate dehydrogenase E1 component subunit alpha: 110816126, 110818147; 2-oxoisovalerate dehydrogenase E1 component subunit beta: 110809588.
[Dihydrolipoyllysine-residue (2-methylpropanoyl)transferase] S-(2-methylbutanoyl)dihydrolipoyllysine => (S)-2-Methylbutanoyl-CoA + Enzyme N6-(dihydrolipoyl)lysine. (S)-2-Methylbutanoyl-CoA + Enzyme N6-(dihydrolipoyl)lysine <=> CoA + [Dihydrolipoyllysine-residue (2-methylpropanoyl)transferase] S-(2-methylbutanoyl)dihydrolipoyllysine (R03174, EC 2.3.1.168). Catalysed by 2-oxoisovalerate dehydrogenase E2 component (dihydrolipoyl transacylase): BCE2.
(S)-2-Methylbutanoyl-CoA => 2-Methylbut-2-enoyl-CoA. (S)-2-Methylbutanoyl-CoA + Acceptor <=> 2-Methylbut-2-enoyl-CoA + Reduced acceptor (R03172, EC 1.3.8.7). Catalysed by acyl-CoA dehydrogenase: IBR3.
2-Methylbut-2-enoyl-CoA => (2S,3S)-3-Hydroxy-2-methylbutanoyl-CoA. (2S,3S)-3-Hydroxy-2-methylbutanoyl-CoA <=> 2-Methylbut-2-enoyl-CoA + H2O (R04204, EC 4.2.1.17). Catalysed by enoyl-CoA hydratase: ECHIA (110808506).
2-Methylacetoacetyl-CoA => Propanoyl-CoA + Acetyl-CoA. Propanoyl-CoA + Acetyl-CoA <=> CoA + 2-Methylacetoacetyl-CoA (R00927, EC 2.3.1.16). Catalysed by acetyl-CoA acyltransferase 1: PKT4 (110813975), KAT5 (110821723).
Acetyl-CoA <=> Acetoacetyl-CoA. 2 Acetyl-CoA <=> CoA + Acetoacetyl-CoA (R00238, EC 2.3.1.16, 2.3.1.9). Catalysed by acetyl-CoA C-acetyltransferase: 110806540, AACT1 (110817825); acetyl-CoA acyltransferase 1: PKT4, KAT5.
Acetyl-CoA + Acetoacetyl-CoA => (S)-3-Hydroxy-3-methylglutaryl-CoA. (S)-3-Hydroxy-3-methylglutaryl-CoA + CoA <=> Acetyl-CoA + H2O + Acetoacetyl-CoA (R01978, EC 2.3.3.10). Catalysed by hydroxymethylglutaryl-CoA synthase: HMGS (110817522).
[Dihydrolipoyllysine-residue (2-methylpropanoyl)transferase] S-(2-methylpropanoyl)dihydrolipoyllysine => 2-Methylpropanoyl-CoA + Enzyme N6-(dihydrolipoyl)lysine. 2-Methylpropanoyl-CoA + Enzyme N6-(dihydrolipoyl)lysine <=> CoA + [Dihydrolipoyllysine-residue (2-methylpropanoyl)transferase] S-(2-methylpropanoyl)dihydrolipoyllysine (R02662, EC 2.3.1.168). Catalysed by 2-oxoisovalerate dehydrogenase E2 component (dihydrolipoyl transacylase): BCE2.
2-Methylpropanoyl-CoA => 2-Methylprop-2-enoyl-CoA. 2-Methylpropanoyl-CoA + Acceptor <=> 2-Methylprop-2-enoyl-CoA + Reduced acceptor (R02661, EC 1.3.8.7). Catalysed by acyl-CoA dehydrogenase: IBR3.
2-Methylprop-2-enoyl-CoA => (S)-3-Hydroxyisobutyryl-CoA. 2-Methylprop-2-enoyl-CoA + H2O <=> (S)-3-Hydroxyisobutyryl-CoA (R04224, EC 4.2.1.17). Catalysed by enoyl-CoA hydratase: ECHIA.
(S)-3-Hydroxyisobutyryl-CoA => (S)-3-Hydroxyisobutyrate. (S)-3-Hydroxyisobutyryl-CoA + H2O <=> CoA + (S)-3-Hydroxyisobutyrate (R05064, EC 3.1.2.4). Catalysed by 3-hydroxyisobutyryl-CoA hydrolase: 110806419, 110809243, 110818517, 110822296.
(S)-3-Hydroxyisobutyrate <=> (S)-Methylmalonate semialdehyde. (S)-3-Hydroxyisobutyrate + NAD+ <=> (S)-Methylmalonate semialdehyde + NADH + H+ (R05066, EC 1.1.1.31). Catalysed by 3-hydroxyisobutyrate dehydrogenase: 110809927, 110812472, 110817245; 3-hydroxyisobutyrate/3-hydroxypropionate dehydrogenase: 110807635.
(S)-Methylmalonate semialdehyde => Methylmalonate. (S)-Methylmalonate semialdehyde + NAD+ + H2O <=> Methylmalonate + NADH + H+ (R03869, EC 1.2.1.3). Catalysed by aldehyde dehydrogenase (NAD+): ALDH2B4 (110809363), 110811870, 110813141, ALDH3H1 (110813549), ALDH22A1 (110821535), ALDH3F1 (110822516), 110826078; aldehyde dehydrogenase family 7 member A1: ALDH7B4 (110818468).
Methylmalonate => (R)-Methylmalonyl-CoA. Methylmalonate + CoA + ATP <=> (R)-Methylmalonyl-CoA + AMP + Diphosphate (R03383, EC 6.2.1.-). Catalysed by malonyl-CoA/methylmalonyl-CoA synthetase: 110824700, AAE13 (110825920).
3-Methylcrotonyl-CoA <=> 3-Hydroxyisovaleryl-CoA. 3-Hydroxyisovaleryl-CoA <=> 3-Methylcrotonyl-CoA + H2O (R04137, EC 4.2.1.17). Catalysed by enoyl-CoA hydratase: ECHIA.
L-Valine <=> 3-Methyl-2-oxobutanoic acid. L-Valine + 2-Oxoglutarate <=> 3-Methyl-2-oxobutanoic acid + L-Glutamate (R01214, EC 2.6.1.42). Catalysed by branched-chain amino acid aminotransferase: 110807854, 110809090, 110818989.
(R)-3-Amino-2-methylpropanoate <=> 2-Methyl-3-oxopropanoate. (R)-3-Amino-2-methylpropanoate + Pyruvate <=> 2-Methyl-3-oxopropanoate + L-Alanine (R02050, EC 2.6.1.40). Catalysed by alanine-glyoxylate transaminase / (R)-3-amino-2-methylpropionate-pyruvate transaminase: 110817186.
2-Methyl-3-oxopropanoate => Propanoyl-CoA. 2-Methyl-3-oxopropanoate + CoA + NAD+ <=> Propanoyl-CoA + CO2 + NADH + H+ (R00922, EC 1.2.1.27). Catalysed by malonate-semialdehyde dehydrogenase (acetylating) / methylmalonate-semialdehyde dehydrogenase: 110818911, ALDH6B2 (110818933), 110821132.
L-Isoleucine <=> (S)-3-Methyl-2-oxopentanoic acid. L-Isoleucine + 2-Oxoglutarate <=> (S)-3-Methyl-2-oxopentanoic acid + L-Glutamate (R02199, EC 2.6.1.42). Catalysed by branched-chain amino acid aminotransferase: 110807854, 110809090, 110818989.

## Modules complete in this genome
Leucine degradation, leucine => acetoacetate + acetyl-CoA (M00036)
